# Cell wall organisation > sporopollenin > exine wall formation > primexine deposition factor (NPU)

Organism: Spirodela polyrhiza
Source: MapMan bin assignment (MapMan store resource 545)

Genes assigned to this bin (1):
- spipo29g0013900

Identifier: 21.8.3.3
Parent bin: Cell wall organisation > sporopollenin > exine wall formation
